AGORA2 Gemmiger formicilis ERR2221191: Unassigned
Organism: Gemmiger formicilis ERR2221191
4 reactions and 6 genes.
Reactions are grouped by the subsystem they have in other AGORA2 strains.

1. Oxaloacetate Decarboxylase (OAADC), EC 1.1.1.38, 1.1.1.40, 4.1.1.-, 4.1.1.3
   H+ + Oxaloacetate → CO2 + Pyruvate  (cytoplasm)
   Genes: ERR2221191.contigs.RAST.CDS.2763 or ERR2221191.contigs.RAST.CDS.1071 or ERR2221191.contigs.RAST.CDS.2651
   KEGG R00219; MetaNetX MNXR102097

2. ATP:(R)-Glycerate 3-Phosphotransferase Ec:2.7.1.31 (r0339)
   ATP + D-glycerate → 3-Phospho-D-glycerate + ADP + H+  (cytoplasm)
   Genes: ERR2221191.contigs.RAST.CDS.1763 or ERR2221191.contigs.RAST.CDS.1667
   MetaNetX MNXR2756

3. Isocitrate:NADP+ Oxidoreductase (Decarboxylating) Ec:1.1.1.42 (r0422)
   Isocitrate + NADP+ ⇌ oxalatosuccinate(3-) + H+ + NADPH  (cytoplasm)
   Genes: ERR2221191.contigs.RAST.CDS.1643
   KEGG R01899; MetaNetX MNXR105340

4. Oxalosuccinate:NADP+ Oxidoreductase (Decarboxylating) Ec:1.1.1.42 (r0082)
   oxalatosuccinate(3-) + H+ → 2-Oxoglutarate + CO2  (cytoplasm)
   Genes: ERR2221191.contigs.RAST.CDS.1643
   KEGG R00268; MetaNetX MNXR105305

Genes: ERR2221191.contigs.RAST.CDS.2763, ERR2221191.contigs.RAST.CDS.1071, ERR2221191.contigs.RAST.CDS.2651, ERR2221191.contigs.RAST.CDS.1643, ERR2221191.contigs.RAST.CDS.1763, ERR2221191.contigs.RAST.CDS.1667